A KEGG organism pathway
Organism: Varroa jacobsoni (Eukaryotes > Animals > other Arthropods > Chelicerates)
Derived from the reference map by orthology, which does not show that the pathway is active here.

Reaction sequence 1
Step 1: beta-D-Glucose 6-phosphate => D-Glucono-1,5-lactone 6-phosphate. beta-D-Glucose 6-phosphate + NADP+ <=> D-Glucono-1,5-lactone 6-phosphate + NADPH + H+ (R02736, EC 1.1.1.363, 1.1.1.49). Catalysed by glucose-6-phosphate 1-dehydrogenase: Zw (111269057). Alternatively: beta-D-Glucose 6-phosphate + NAD+ <=> D-Glucono-1,5-lactone 6-phosphate + NADH + H+ (R10907, EC 1.1.1.363). Catalysed by glucose-6-phosphate 1-dehydrogenase: Zw.
Step 2: D-Glucono-1,5-lactone 6-phosphate => 6-Phospho-D-gluconate. D-Glucono-1,5-lactone 6-phosphate + H2O <=> 6-Phospho-D-gluconate (R02035, EC 3.1.1.31). Catalysed by 6-phosphogluconolactonase: Pgls (111272400).
Step 3: 6-Phospho-D-gluconate => D-Ribulose 5-phosphate. 6-Phospho-D-gluconate + NADP+ <=> D-Ribulose 5-phosphate + CO2 + NADPH + H+ (R01528, EC 1.1.1.44). Catalysed by 6-phosphogluconate dehydrogenase: Pgd (111270586). Alternatively: 6-Phospho-D-gluconate + NAD+ <=> D-Ribulose 5-phosphate + CO2 + NADH + H+ (R10221, EC 1.1.1.343). Catalysed by 6-phosphogluconate dehydrogenase: Pgd.

Reaction sequence 2 (genes listed for only part of it)
Step 1: beta-D-Glucose 6-phosphate => D-Glucono-1,5-lactone 6-phosphate. Reaction R02736 (Zw), as in step 1 of reaction sequence 1. Alternatively: Reaction R10907 (Zw), as in step 1 of reaction sequence 1.
Step 2: D-Glucono-1,5-lactone 6-phosphate => 6-Phospho-D-gluconate. Reaction R02035 (Pgls), as in step 2 of reaction sequence 1.
Step 3: 6-Phospho-D-gluconate => D-Ribulose 5-phosphate. Reaction R01528 (Pgd), as in step 3 of reaction sequence 1. Alternatively: Reaction R10221 (Pgd), as in step 3 of reaction sequence 1.
Step 4: D-Ribulose 5-phosphate <=> D-Xylulose 5-phosphate (R01529, EC 5.1.3.1). Catalysed by ribulose-phosphate 3-epimerase: Rpe (111263683).
Step 5: From the product of step 3: D-Ribulose 5-phosphate <=> D-Ribose 5-phosphate. D-Ribose 5-phosphate <=> D-Ribulose 5-phosphate (R01056, EC 5.3.1.6). Catalysed by ribose 5-phosphate isomerase A: Rpi (111259652).
Step 6: D-Ribose 5-phosphate + D-Xylulose 5-phosphate <=> Sedoheptulose 7-phosphate + D-Glyceraldehyde 3-phosphate. Reaction R01641. No gene is listed for this step.
Step 7: Sedoheptulose 7-phosphate + D-Glyceraldehyde 3-phosphate <=> D-Erythrose 4-phosphate + D-Fructose 6-phosphate (R08575, EC 2.2.1.2). Catalysed by transaldolase: Taldo (111264139).
Step 8: D-Erythrose 4-phosphate + D-Xylulose 5-phosphate <=> D-Fructose 6-phosphate + D-Glyceraldehyde 3-phosphate. Reaction R01067. No gene is listed for this step.
Step 9: D-Fructose 6-phosphate <=> alpha-D-Glucose 6-phosphate. alpha-D-Glucose 6-phosphate <=> D-Fructose 6-phosphate (R13199, EC 5.3.1.9). Catalysed by glucose-6-phosphate isomerase: Pgi (111263416).
Step 10: alpha-D-Glucose 6-phosphate <=> beta-D-Glucose 6-phosphate (R02739, EC 5.3.1.9). Catalysed by glucose-6-phosphate isomerase: Pgi.

Further reactions
  D-Fructose 6-phosphate => D-Fructose 1,6-bisphosphate. ATP + D-Fructose 6-phosphate <=> ADP + D-Fructose 1,6-bisphosphate (R00756, EC 2.7.1.11). Catalysed by 6-phosphofructokinase 1: 111273377, Pfk (111267472).
  D-Fructose 1,6-bisphosphate <=> D-Glyceraldehyde 3-phosphate. D-Fructose 1,6-bisphosphate <=> Glycerone phosphate + D-Glyceraldehyde 3-phosphate (R01068, EC 4.1.2.13). Catalysed by fructose-bisphosphate aldolase, class I: Ald1 (111265225).
  D-Ribose 5-phosphate <=> 5-Phospho-alpha-D-ribose 1-diphosphate. ATP + D-Ribose 5-phosphate <=> AMP + 5-Phospho-alpha-D-ribose 1-diphosphate (R01049, EC 2.7.6.1). Catalysed by ribose-phosphate pyrophosphokinase: Prps (111260636), 111273423, 111273457.
  D-Glyceraldehyde 3-phosphate => 3-Phospho-D-glycerate. D-Glyceraldehyde 3-phosphate + NADP+ + H2O <=> 3-Phospho-D-glycerate + NADPH + H+ (R01058, EC 1.2.1.9). Catalysed by glyceraldehyde-3-phosphate dehydrogenase (NADP+): 111270821.
  D-Fructose 1,6-bisphosphate => D-Fructose 6-phosphate. D-Fructose 1,6-bisphosphate + H2O <=> D-Fructose 6-phosphate + Orthophosphate (R00762, EC 3.1.3.11). Catalysed by fructose-1,6-bisphosphatase I: fbp (111261048).
  alpha-D-Glucose 6-phosphate <=> beta-D-Fructose 6-phosphate (R02740, EC 5.3.1.9). Catalysed by glucose-6-phosphate isomerase: Pgi.
  D-Glycerate => 2-Phospho-D-glycerate. D-Glycerate + ATP <=> 2-Phospho-D-glycerate + ADP (R08572, EC 2.7.1.165). Catalysed by glycerate 2-kinase: 111263009.
  D-Glucono-1,5-lactone => D-Gluconic acid. D-Glucono-1,5-lactone + H2O <=> D-Gluconic acid (R01519, EC 3.1.1.17). Catalysed by gluconolactonase: 111270084, 111261649, 111265319.
  D-Ribose <=> D-Ribose 5-phosphate. ATP + D-Ribose <=> ADP + D-Ribose 5-phosphate (R01051, EC 2.7.1.15). Catalysed by ribokinase: 111271439.
  alpha-D-Ribose 1-phosphate <=> D-Ribose 5-phosphate (R01057, EC 5.4.2.2, 5.4.2.7). Catalysed by phosphoglucomutase: 111273524, Pgm1 (111258608); phosphoglucomutase / phosphopentomutase: Pgm2a (111261947).
  Sedoheptulose => Sedoheptulose 7-phosphate. ATP + Sedoheptulose <=> ADP + Sedoheptulose 7-phosphate (R01844, EC 2.7.1.14). Catalysed by sedoheptulokinase: 111269637.
  2-Deoxy-D-ribose 1-phosphate <=> 2-Deoxy-D-ribose 5-phosphate (R02749, EC 5.4.2.7). Catalysed by phosphoglucomutase / phosphopentomutase: Pgm2a.
  2-Deoxy-D-ribose 5-phosphate <=> D-Glyceraldehyde 3-phosphate. 2-Deoxy-D-ribose 5-phosphate <=> D-Glyceraldehyde 3-phosphate + Acetaldehyde (R01066, EC 4.1.2.4). Catalysed by deoxyribose-phosphate aldolase: Dera (111268960).
  Deoxyribose <=> 2-Deoxy-D-ribose 5-phosphate. 2-Deoxy-D-ribose 5-phosphate + ADP <=> Deoxyribose + ATP (R02750, EC 2.7.1.15). Catalysed by ribokinase: 111271439.

The pathway described above: Pentose phosphate pathway - Varroa jacobsoni
KEGG pathway vja00030
Class: Metabolism > Carbohydrate metabolism

Modules complete in this genome
  PRPP biosynthesis, ribose-5P => PRPP (M00005)
  Pentose phosphate pathway, oxidative phase, glucose-6P => ribulose-5P (M00006)
